Coenzyme metabolism > pyridoxalphosphate biosynthesis > pyridoxal 5'-phosphate synthase complex > synthase component
Carica papaya, MapMan bin assignment (PLAZA 5.0)

Identifier: 7.7.1.1
Parent bin: Coenzyme metabolism > pyridoxalphosphate biosynthesis > pyridoxal 5'-phosphate synthase complex

Genes assigned to this bin (2):
- Cpa.g.c43142
- Cpa.g.sc11.144
